Cornified envelope formation - Scyliorhinus canicula (smaller spotted catshark)
KEGG pathway scau04382
Organism: Scyliorhinus canicula (smaller spotted catshark) (Eukaryotes > Animals > other Vertebrates > Cartilaginous fishes)
The steps and any description are KEGG's general ones. This genome's genes are matched to them by orthology.
Class: Organismal Systems > Development and regeneration

## Interactions and regulation (reference wiring, genes placed by orthology)
  Key: -> activation, -| inhibition, => induced expression, =| repressed expression, --- binding, -+- dissociation, ..> indirect effect, -/- lost interaction, ... state change.
  Ultra-long-chain omega-hydroxy fatty acid --- the complex of 119958103 [KRT2]/119958171 [KRT2]/119958188 [KRT2] + 119972903 [DSG2]/119972904 [DSG2]

## Genes
  sptlc2a (119950904): serine palmitoyltransferase [K00654; EC 2.3.1.50]
  sptlc3 (119963392): serine palmitoyltransferase [K00654; EC 2.3.1.50]
  sptlc1 (119970315): serine palmitoyltransferase [K00654; EC 2.3.1.50]
  ugcg (119970119): ceramide glucosyltransferase [K00720; EC 2.4.1.80]
  gba1 (119958648): glucosylceramidase [K01201; EC 3.2.1.45]
  119956907: furin [K01349; EC 3.4.21.75]
  ppp2r1ba (119953889): serine/threonine-protein phosphatase 2A regulatory subunit A [K03456]
  119957320: serine/threonine-protein phosphatase 2A 55 kDa regulatory subunit B alpha isoform isoform X1 [K04354]
  119962471: serine\/threonine-protein phosphatase 2A catalytic subunit alpha isoform-like [K04382; EC 3.1.3.16]
  ppp2cb (119963488): (RefSeq) serine\/threonine-protein phosphatase 2A catalytic subunit beta isoform isoform X1 [K04382; EC 3.1.3.16]
  119965314: serine\/threonine-protein phosphatase 2A catalytic subunit alpha isoform [K04382; EC 3.1.3.16]
  119955851: caspase 14 [K04401; EC 3.4.22.-]
  kdsr (119966047): 3-dehydrosphinganine reductase [K04708; EC 1.1.1.102]
  119956823: tight junction protein ZO-1-like isoform X1 [K05701]
  119950562: claudin-4-like [K06087]
  cldn19 (119950792): (RefSeq) claudin-19 isoform X1 [K06087]
  119950795: claudin-16-like [K06087]
  119950932: claudin-16-like [K06087]
  119952128: claudin-2-like [K06087]
  119952405: claudin-2-like [K06087]
  119958290: claudin-15-like [K06087]
  119958440: claudin-7-like [K06087]
  cldn5a (119963635): (RefSeq) claudin 5a [K06087]
  119968591: claudin-14-like [K06087]
  119969108: claudin-8-like [K06087]
  cldn34a (119969110): (RefSeq) claudin-34 [K06087]
  119969235: putative claudin-24 isoform X1 [K06087]
  119970206: claudin-23-like [K06087]
  119972002: claudin-20 [K06087]
  119974734: claudin-4-like [K06087]
  119974736: claudin-4-like [K06087]
  119974739: claudin-4-like [K06087]
  119974746: claudin-3-like [K06087]
  119975858: claudin-18-like [K06087]
  119976372: claudin-11-like [K06087]
  119976383: claudin-16-like [K06087]
  119976586: claudin-15-like isoform X1 [K06087]
  119976783: claudin-1-like [K06087]
  119977239: claudin-10-like [K06087]
  119977496: claudin-10-like [K06087]
  119977545: claudin-4-like [K06087]
  119953529: occludin [K06088]
  oclnb (119970573): occludin [K06088]
  119951333: LOW QUALITY PROTEIN: collagen alpha-6(IV) chain-like [K06237]
  col4a5 (119951334): (RefSeq) collagen alpha-5(IV) chain isoform X1 [K06237]
  119975939: collagen alpha-4(IV) chain-like [K06237]
  119975940: collagen alpha-5(IV) chain-like isoform X1 [K06237]
  119977247: collagen alpha-6(IV) chain-like [K06237]
  119977334: collagen alpha-1(IV) chain-like isoform X1 [K06237]
  lama5 (119969630): laminin, alpha 3/5 [K06240]
  lama3 (119972898): laminin, alpha 3/5 [K06240]
  lamb3 (119978746): laminin, beta 3 [K06244]
  119961903: integrin alpha-6-like isoform X1 [K06485]
  itgb4 (119953215): (RefSeq) integrin beta-4 isoform X1 [K06525]
  119972903: desmoglein-2-like [K07597]
  119972904: LOW QUALITY PROTEIN: desmoglein-2-like [K07597]
  119979315: collagen type XVII alpha [K07603]
  119954095: keratin, type I cytoskeletal 19-like [K07604]
  119954220: keratin, type I cytoskeletal 47 kDa-like [K07604]
  119955719: keratin, type I cytoskeletal 18 [K07604]
  119957164: keratin, type I cytoskeletal 13-like [K07604]
  krt18a.1 (119958157): (RefSeq) keratin, type I cytoskeletal 18 isoform X1 [K07604]
  119962340: keratin, type I cytoskeletal 18-like [K07604]
  119958103: intermediate filament protein ON3-like [K07605]
  119958171: keratin, type II cytoskeletal 8-like [K07605]
  119958188: keratin, type II cytoskeletal 8-like [K07605]
  st14b (119954151): suppressor of tumorigenicity protein 14 [K08670; EC 3.4.21.109]
  119968900: suppressor of tumorigenicity protein 14 [K08670; EC 3.4.21.109]
  slc27a4 (119955562): solute carrier family 27 (fatty acid transporter), member 1/4 [K08745; EC 6.2.1.-]
  slc27a1a (119957064): solute carrier family 27 (fatty acid transporter), member 1/4 [K08745; EC 6.2.1.-]
  119953888: junction plakoglobin-like isoform X1 [K10056]
  elovl8b (119964517): elongation of very long chain fatty acids protein 4 [K10249; EC 2.3.1.199]
  elovl4a (119967152): elongation of very long chain fatty acids protein 4 [K10249; EC 2.3.1.199]
  119972798: desmoplakin-like isoform X1 [K10381]
  dst (119967740): (RefSeq) dystonin isoform X1 [K10382]
  evpla (119952978): (RefSeq) envoplakin a [K10383]
  ppl (119978091): (RefSeq) periplakin [K10386]
  119978409: plakophilin-1-like isoform X1 [K10387]
  ppp2r3c (119954890): serine/threonine-protein phosphatase 2A regulatory subunit B'' [K11583]
  ppp2r3a (119975805): serine/threonine-protein phosphatase 2A regulatory subunit B'' [K11583]
  ppp2r3b (119977371): serine/threonine-protein phosphatase 2A regulatory subunit B'' [K11583]
  ppp2r5eb (119951933): serine/threonine-protein phosphatase 2A regulatory subunit B' [K11584]
  ppp2r5ca (119953001): serine/threonine-protein phosphatase 2A regulatory subunit B' [K11584]
  119966971: serine/threonine-protein phosphatase 2A regulatory subunit B' [K11584]
  ppp2r5a (119973263): serine/threonine-protein phosphatase 2A regulatory subunit B' [K11584]
  pkp2 (119955063): plakophilin 2 [K12642]
  col7a1 (119973635): collagen type VII alpha [K16628]
  gba2 (119962744): non-lysosomal glucosylceramidase [K17108; EC 3.2.1.45]
  119953656: protein S100-A1-like [K17274]
  119958417: hydroperoxy icosatetraenoate dehydratase/isomerase [K18684; EC 4.2.1.152, 5.4.4.7]
  119979626: kazrin [K28344]
  119971634: plakophilin 3 [K28841]
